Predicted complex DNASE2B-SUCO-WIPI1
Organism: Homo sapiens
Complex Portal accession: CPX-19652

Components:
WIPI1 (WD repeat domain phosphoinositide-interacting protein 1, UniProt Q5MNZ9)
DNASE2B (Deoxyribonuclease-2-beta, UniProt Q8WZ79)
SUCO (SUN domain-containing ossification factor, UniProt Q9UBS9)

hu.MAP: huMAP3_09212.1
Evidence: machine learning method evidence used in automatic assertion (ECO:0008004)